Biotin biosynthesis in Candidatus Dependentiae bacterium Noda2021

Genome GCA_020886235.1 (Other_Bacteria); 1 of 8 orthologous groups present.

- UbiE, Ubiquinone/menaquinone biosynthesis C-methylase UbiE/MenG (COG2226): Noda2021_07330 (BDC34775.1, 224 aa)
Not found in this genome: CypX (COG2124), BioW (COG1424), BioF (COG0156), BioA (COG0161), BioD (COG0132), BioB (COG0502), BirA2 (COG0340)
